One subsystem of EMBL GEMs Humibacter albus DSM 18994, a genome-scale metabolic model of Humibacter albus DSM 18994: 12 reactions and 14 genes.
The model file names no subsystems; reactions are grouped by the subsystem or pathway that their identifiers have in BiGG, VMH, KEGG or MetaCyc, so a group may be only a fragment of its pathway.

- NADPH + Folate -> 7,8-Dihydrofolate + NADP+ in the cytosol. Folate reductase (EC 1.5.1.3), encoded by WP_022899523.1.
- Glycolaldehyde + H2O + NAD+ -> Glycolate + 2 H+ + NADH in the cytosol. Glycolaldehyde dehydrogenase (EC 1.2.1.21), encoded by WP_022901734.1 or WP_022901755.1 or WP_026939958.1.
- ATP + 2 Amino 4 hydroxy 6 hydroxymethyl 7 8 dihydropteridine -> AMP + H+ + 2 Amino 4 hydroxy 6 hydroxymethyl 7 8 dihydropteridine diphosphate in the cytosol. 2-amino-4-hydroxy-6-hydroxymethyldihydropteridine diphosphokinase, encoded by WP_026940256.1.
- 4-Aminobenzoate + 2 Amino 4 hydroxy 6 hydroxymethyl 7 8 dihydropteridine diphosphate -> Dihydropteroate + Diphosphate in the cytosol. Dihydropteroate synthase (EC 2.5.1.15), encoded by WP_022901111.1 or WP_026940256.1 or WP_084485927.1.
- 5-Formyltetrahydrofolate + H+ -> H2O + 5,10-Methenyltetrahydrofolate in the cytosol. Aminomethyltransferase (EC 2.1.2.10), encoded by WP_022900602.1.
- H2O + 5,10-Methenyltetrahydrofolate <-> 10-Formyltetrahydrofolate + H+ in the cytosol. Methenyltetrahydrofolate cyclohydrolase (EC 3.5.4.9), encoded by WP_022901849.1.
- 10-Formyltetrahydrofolate + H2O -> Formate + H+ + 5,6,7,8-Tetrahydrofolate in the cytosol. Formyltetrahydrofolate deformylase (EC 3.5.1.10), encoded by WP_051143188.1.
- Glycine + NAD+ + 5,6,7,8-Tetrahydrofolate -> CO2 + 5,10-Methylenetetrahydrofolate + NADH + Ammonium in the cytosol. Glycine Cleavage System (EC 2.1.2.10), encoded by WP_022900603.1.
- 5,10-Methylenetetrahydrofolate + NAD+ -> 5,10-Methenyltetrahydrofolate + NADH in the cytosol. Methylenetetrahydrofolate dehydrogenase  NAD (EC 1.5.1.15), encoded by WP_022901848.1.
- H2O + 5,10-Methenyltetrahydrofolate -> 5-Formyltetrahydrofolate + H+ in the cytosol. Tetrahydrofolate aminomethyltransferase (EC 2.1.2.10), no gene assigned.
- 5-Formyltetrahydrofolate + ATP -> ADP + 5,10-Methenyltetrahydrofolate + Phosphate in the cytosol. 5 formethyltetrahydrofolate cyclo ligase (EC 6.3.3.2), encoded by WP_022900351.1.
- 2 H+ + 5,10-Methylenetetrahydrofolate + NADPH -> 5-Methyltetrahydrofolate + NADP+ in the cytosol. 5 10 methylenetetrahydrofolatereductase  NADPH (EC 1.5.1.20), encoded by WP_022901676.1.

Subsystem: Folate Metabolism